Cysteine Metabolism in Desulfobacterium autotrophicum HRM2
Subsystem of EMBL GEMs Desulfobacterium autotrophicum HRM2, a genome-scale metabolic model of Desulfobacterium autotrophicum HRM2. It holds 11 reactions and 14 genes.
The model file names no subsystems; reactions are grouped by the subsystem or pathway that their identifiers have in BiGG, VMH, KEGG or MetaCyc, so a group may be only a fragment of its pathway.

reaction | equation | compartment | EC | gene rule | PMID
AMPTASECG: Alanyl aminopeptidase (cys-gly) | Cys-Gly + H2O -> L-Cysteine + Glycine | cytosol | 3.4.13.18 | WP_015904310.1 or WP_015905310.1 or WP_015905837.1 | -
CYSDS: Cysteine Desulfhydrase | L-Cysteine + H2O -> Hydrogen sulfide + Ammonium + Pyruvate | cytosol | 4.4.1.8 | WP_012662979.1 or WP_015903458.1 | -
CYSS: Cysteine synthase | O-Acetyl-L-serine + Hydrogen sulfide -> Acetate + L-Cysteine + H+ | cytosol | 2.5.1.65 | WP_012663053.1 or WP_015904531.1 | -
CYSDSF: Cysteine desulfurase | L-Cysteine -> L-Alanine + Sulfur | cytosol | - | WP_015905310.1 | -
SADT2: Sulfate adenyltransferase | ATP + GTP + H2O + Sulfate -> Adenosine 5'-phosphosulfate + GDP + Phosphate + Diphosphate | cytosol | 2.7.7.4 | WP_015905455.1 | -
ADSK: Adenylyl-sulfate kinase | Adenosine 5'-phosphosulfate + ATP -> ADP + H+ + 3'-Phosphoadenylyl sulfate | cytosol | 2.7.1.25 | WP_015904415.1 or WP_083776581.1 | -
PAPSR: Phosphoadenylyl-sulfate reductase (thioredoxin) | 3'-Phosphoadenylyl sulfate + Reduced thioredoxin -> 2 H+ + Adenosine 3',5'-bisphosphate + Sulfite + Oxidized thioredoxin | cytosol | 1.8.4.8 | WP_015903066.1 | -
BPNT: 3',5'-bisphosphate nucleotidase | H2O + Adenosine 3',5'-bisphosphate -> AMP + Phosphate | cytosol | 3.1.3.7 | - | -
SULR: Sulfite reductase  NADPH2 | 5 H+ + 3 NADPH + Sulfite -> 3 H2O + Hydrogen sulfide + 3 NADP+ | cytosol | 1.8.1.2 | - | -
SERAT: Serine O-acetyltransferase | Acetyl-CoA + L-Serine <-> O-Acetyl-L-serine + CoA | cytosol | 2.3.1.30 | WP_012663052.1 or WP_015904393.1 | -
SLCYSS: O-acetyl-L-serine sulfhydrylase | O-Acetyl-L-serine + Thiosulfate -> Acetate + S-Sulfo-L-cysteine | cytosol | 2.5.1.47 | WP_015905530.1 | -

Genes: WP_015904415.1, WP_083776581.1, WP_015904310.1, WP_015905310.1, WP_015905837.1, WP_012662979.1, WP_015903458.1, WP_012663053.1, WP_015904531.1, WP_015903066.1, WP_015905455.1, WP_012663052.1, WP_015904393.1, WP_015905530.1